Organism: Vanilla planifolia
Source: MapMan bin assignment (PLAZA 5.0)

Genes assigned to this bin (2):
- HPP92_007745
- HPP92_007825

MapMan bin: Protein biosynthesis > translation elongation > eEF5 poly-P/G elongation factor activity > regulatory eEF5 hypusination > deoxyhypusine hydroxylase
Identifier: 17.5.3.2.2
Parent bin: Protein biosynthesis > translation elongation > eEF5 poly-P/G elongation factor activity > regulatory eEF5 hypusination
